Organism: Carpinus fangiana
Source: MapMan bin assignment (PLAZA 5.0)

SCC2-SCC4 adherin complex (2):
Cfa007652, Cfa011860

MapMan bin: Cell cycle organisation > mitosis and meiosis > sister chromatid separation > cohesin loading
Identifier: 13.3.4.2
Parent bin: Cell cycle organisation > mitosis and meiosis > sister chromatid separation
Child terms with annotated genes: Cell cycle organisation > mitosis and meiosis > sister chromatid separation > cohesin loading > SCC2-SCC4 adherin complex (2)
